# MAPK signaling pathway - plant - Carica papaya (papaya)
KEGG pathway cpap04016
Organism: Carica papaya (papaya) (Eukaryotes > Plants > Eudicots > Papaya family)
Projected from a reference pathway through KEGG orthologs, so not all of it need apply to this organism.
Class: Environmental Information Processing > Signal transduction

Mitogen-activated protein kinase (MAPK) cascades, the evolutionarily conserved signaling modules in all eukaryotes, serve in transducing extracellular signals to the nucleus or cytoplasm for appropriate cellular responses, including cell division, differentiation, programmed cell death, and adaption to various stresses. In plant, several cascades are triggered by different biotic and abiotic stress stimuli such as pathogen infection, wounding, low temperature, drought, osmotic shock, high salinity, and reactive oxygen species. MAPK pathways also play pivotal roles in processes such as hormonal and developmental signaling. Multiple functional pathways initiated from distinct receptors often share the same kinase components while maintaining their signaling specificity. In contrast to those of animals and fungi, all the plant MAPK genes that have been reported belong to extracellular signal-regulated kinase (ERK) subfamily.

Interactions and regulation (reference wiring, genes placed by orthology):
Key: -> activation, -| inhibition, => induced expression, =| repressed expression, --- binding, -+- dissociation, ..> indirect effect, -/- lost interaction, ... state change.
MKK2 -> 110807105 [MPK4] (phosphorylation)
110807105 [MPK4] -> MKS1/110815219 [MKS1] (phosphorylation)
MKS1/110815219 [MKS1] -> WRKY33/110823719 [WRKY33]
110824461 [MKK4_5] -> MPK3/MPK10 (phosphorylation)
MPK3/MPK10 -> VIP1; ACS6/110811354 [ACS1_2_6] (phosphorylation)
MPK3/MPK10 -> WRKY22/110807194 [WRKY29] (indirect effect)
VIP1 => 110818978 [PR1]/110819020 [PR1]/110825732 [PR1]
110821865 [OXI1] -> NDPK1/NDPK2/110812351 [ndk]; MPK3/MPK10; NP3/110815454 [ANP1] (indirect effect)
NP3/110815454 [ANP1] -> 110824461 [MKK4_5] (phosphorylation)
NDPK1/NDPK2/110812351 [ndk] -> MPK3/MPK10 (phosphorylation)
RTE1/RTH -> EIN4 group (EIN4, ERS1, ETR1, 110815836 [ETR])
EIN4 group -> CTR1/110809160 [CTR1]
CTR1/110809160 [CTR1] -| EIN2 (indirect effect)
CTR1/110809160 [CTR1] -| MKK9 group (MKK9, 110812771 [MKK9], 110812781 [MKK9], 110814862 [MKK9]) (phosphorylation)
MKK9 group -> MPK3/MPK10 (phosphorylation)
MPK3/MPK10 -> EIL3 group (EIL3, 110810650 [EIN3], 110814495 [EIN3], 110819112 [EIN3]) (phosphorylation)
EIL3 group => 110807773 [ERF1]/110815870 [ERF1]
110807773 [ERF1]/110815870 [ERF1] => 110807133 [CHIB]
MKK3 -> 110822200 [MPK7_14] (phosphorylation)
110822200 [MPK7_14] => 110818978 [PR1]/110819020 [PR1]/110825732 [PR1] (indirect effect)
MKK3 -> MPK10 (phosphorylation)
MPK10 -| 110812940 [MYC2] (phosphorylation)
110812940 [MYC2] =| 110807133 [CHIB]
XRN4 -| EBF1/110815637 [EBF1_2] (indirect effect)
EBF1/110815637 [EBF1_2] -| EIL3 group (ubiquitination)
PYL4/PYL7/110819232 [PYL] -| HAB1 group (HAB1, PP2CA, ABI2, 110812183 [PP2C], 110821926 [PP2C], 110823243 [PP2C], 110825723 [PP2C])
HAB1 group -| OST1 group (OST1, SNRK2.7, SNRK2-8, 110808621 [SNRK2], 110809616 [SNRK2]) (dephosphorylation)
OST1 group -> MAPKKK17/110807654 [MAPKKK17_18]/110808052 [MAPKKK17_18] (indirect effect)
MAPKKK17/110807654 [MAPKKK17_18]/110808052 [MAPKKK17_18] -> MKK3
MKK2 -> MPK10/110807105 [MPK4] (phosphorylation)
RBOHB group (RBOHB, 110806666 [RBOH], 110806668 [RBOH], 110807573 [RBOH], 110807842 [RBOH], 110812051 [RBOH], 110816387 [RBOH], 110820415 [RBOH]) => 110821865 [OXI1] (indirect effect)
110815203 [EPF1_2]/110818046 [EPF1_2] -> ERL1/110809270 [ER]
ERL1/110809270 [ER] -> YDA/110820052 [YDA]
YDA/110820052 [YDA] -> 110824461 [MKK4_5] (phosphorylation)
MPK3/MPK10 -| SPCH (phosphorylation)

Genes:
110819786: receptor kinase-like protein Xa21 isoform X1 [K13420; EC 2.7.11.1]
BAK1 (110806417): BRASSINOSTEROID INSENSITIVE 1-associated receptor kinase 1 [K13416; EC 2.7.10.1, 2.7.11.1]
MKK2 (110825025): mitogen-activated protein kinase kinase 2 isoform X1 [K20603; EC 2.7.12.2]
110807105: mitogen-activated protein kinase 4 [K20600; EC 2.7.11.24]
110815219: protein MKS1 [K20725]
MKS1 (110816079): protein MKS1 [K20725]
WRKY33 (110822751): probable WRKY transcription factor 33 [K13424]
110823719: probable WRKY transcription factor 25 [K13424]
110824461: mitogen-activated protein kinase kinase 5-like [K13413; EC 2.7.12.2]
MPK3 (110808544): mitogen-activated protein kinase 3 [K20536; EC 2.7.11.24]
MPK10 (110825841): mitogen-activated protein kinase homolog MMK1 [K14512; EC 2.7.11.24]
VIP1 (110818857): transcription factor VIP1 [K20557]
110818978: pathogenesis-related protein 1-like [K13449]
110819020: basic form of pathogenesis-related protein 1-like [K13449]
110825732: pathogenesis-related protein 1-like [K13449]
WRKY22 (110807084): WRKY transcription factor 22 [K13425]
110807194: probable WRKY transcription factor 29 isoform X1 [K13426]
110811354: 1-aminocyclopropane-1-carboxylate synthase 1-like [K20772; EC 4.4.1.14]
ACS6 (110819154): LOW QUALITY PROTEIN: 1-aminocyclopropane-1-carboxylate synthase-like [K20772; EC 4.4.1.14]
110821865: serine/threonine-protein kinase OXI1-like [K20714; EC 2.7.11.1]
110812351: nucleoside diphosphate kinase III, chloroplastic/mitochondrial-like [K00940; EC 2.7.4.6]
NDPK1 (110818667): nucleoside diphosphate kinase 1 [K00940; EC 2.7.4.6]
NDPK2 (110823055): nucleoside diphosphate kinase 2, chloroplastic [K00940; EC 2.7.4.6]
110815454: mitogen-activated protein kinase kinase kinase ANP1-like [K20606; EC 2.7.11.25]
NP3 (110815672): mitogen-activated protein kinase kinase kinase NPK1 [K20606; EC 2.7.11.25]
MKK3 (110810251): mitogen-activated protein kinase kinase 3 isoform X1 [K20607; EC 2.7.12.2]
110822200: mitogen-activated protein kinase 7 [K20537; EC 2.7.11.24]
EIN4 (110807354): protein EIN4 [K14509; EC 2.7.13.-]
ERS1 (110808109): ethylene response sensor 1 [K14509; EC 2.7.13.-]
ETR1 (110811910): ethylene receptor [K14509; EC 2.7.13.-]
110815836: LOW QUALITY PROTEIN: ethylene receptor 2-like [K14509; EC 2.7.13.-]
110809160: serine/threonine-protein kinase CTR1-like isoform X1 [K14510; EC 2.7.11.1]
CTR1 (110822753): serine/threonine-protein kinase CTR1 [K14510; EC 2.7.11.1]
RTE1 (110821907): protein REVERSION-TO-ETHYLENE SENSITIVITY1 [K20726]
RTH (110822318): protein RTE1-HOMOLOG [K20726]
110807776: probable copper-transporting ATPase HMA5 [K17686; EC 7.2.2.8]
110809277: copper-transporting ATPase PAA2, chloroplastic [K17686; EC 7.2.2.8]
110811893: copper-transporting ATPase HMA4-like isoform X1 [K17686; EC 7.2.2.8]
HMA5 (110812742): probable copper-transporting ATPase HMA5 [K17686; EC 7.2.2.8]
PAA1 (110816082): copper-transporting ATPase PAA1, chloroplastic [K17686; EC 7.2.2.8]
RAN1 (110817374): copper-transporting ATPase RAN1 [K17686; EC 7.2.2.8]
110812771: mitogen-activated protein kinase kinase 9-like [K20604; EC 2.7.12.2]
110812781: mitogen-activated protein kinase kinase 9-like [K20604; EC 2.7.12.2]
110814862: mitogen-activated protein kinase kinase 9-like [K20604; EC 2.7.12.2]
MKK9 (110823523): LOW QUALITY PROTEIN: mitogen-activated protein kinase kinase 9-like [K20604; EC 2.7.12.2]
110810650: protein ETHYLENE INSENSITIVE 3-like [K14514]
EIL3 (110811898): ETHYLENE INSENSITIVE 3-like 3 protein [K14514]
110814495: ETHYLENE INSENSITIVE 3-like 1 protein [K14514]
110819112: putative ETHYLENE INSENSITIVE 3-like 4 protein [K14514]
EIN2 (110824205): ethylene-insensitive protein 2 [K14513]
110815637: EIN3-binding F-box protein 1-like [K14515]
EBF1 (110817397): EIN3-binding F-box protein 1 [K14515]
XRN4 (110809667): LOW QUALITY PROTEIN: 5'-3' exoribonuclease 4 [K20553; EC 3.1.13.-]
110807773: ethylene-responsive transcription factor 1B-like [K14516]
110815870: ethylene-responsive transcription factor 1B [K14516]
110807133: endochitinase CH25-like [K20547; EC 3.2.1.14]
110812940: transcription factor MYC2-like [K13422]
110819232: abscisic acid receptor PYL4-like [K14496]
PYL4 (110822904): abscisic acid receptor PYL4 [K14496]
PYL7 (110826161): abscisic acid receptor PYL9 [K14496]
110812183: probable protein phosphatase 2C 24 [K14497; EC 3.1.3.16]
HAB1 (110818459): protein phosphatase 2C 16 [K14497; EC 3.1.3.16]
PP2CA (110819346): protein phosphatase 2C 37 isoform X1 [K14497; EC 3.1.3.16]
110821926: probable protein phosphatase 2C 50 [K14497; EC 3.1.3.16]
110823243: probable protein phosphatase 2C 51 [K14497; EC 3.1.3.16]
ABI2 (110825003): protein phosphatase 2C 77-like [K14497; EC 3.1.3.16]
110825723: probable protein phosphatase 2C 51 isoform X1 [K14497; EC 3.1.3.16]
110808621: serine/threonine-protein kinase SRK2A-like [K14498; EC 2.7.11.1]
110809616: serine/threonine-protein kinase SRK2A isoform X1 [K14498; EC 2.7.11.1]
OST1 (110813670): serine/threonine-protein kinase SRK2E isoform X1 [K14498; EC 2.7.11.1]
SNRK2.7 (110814450): serine/threonine-protein kinase SAPK2 [K14498; EC 2.7.11.1]
SNRK2-8 (110816779): serine/threonine-protein kinase SAPK2-like isoform X1 [K14498; EC 2.7.11.1]
110807654: mitogen-activated protein kinase kinase kinase 18-like [K20716]
110808052: mitogen-activated protein kinase kinase kinase 18-like [K20716]
MAPKKK17 (110811497): mitogen-activated protein kinase kinase kinase 18 [K20716]
110812644: catalase isozyme 1-like [K03781; EC 1.11.1.6]
110818048: catalase isozyme 1 [K03781; EC 1.11.1.6]
110822434: catalase isozyme 2-like [K03781; EC 1.11.1.6]
110814736: calmodulin-like protein 8 [K02183]
110816934: calmodulin-7-like isoform X1 [K02183]
110817155: calmodulin-7-like [K02183]
110817157: calmodulin-7 [K02183]
110820177: probable calcium-binding protein CML45 [K02183]
110821499: calmodulin [K02183]
110824493: calcium-dependent protein kinase 30-like [K02183]
110806666: respiratory burst oxidase homolog protein A [K13447; EC 1.6.3.-, 1.11.1.-]
110806668: LOW QUALITY PROTEIN: respiratory burst oxidase homolog protein F-like [K13447; EC 1.6.3.-, 1.11.1.-]
110807573: respiratory burst oxidase homolog protein F-like [K13447; EC 1.6.3.-, 1.11.1.-]
110807842: respiratory burst oxidase homolog protein F-like [K13447; EC 1.6.3.-, 1.11.1.-]
110812051: respiratory burst oxidase homolog protein E [K13447; EC 1.6.3.-, 1.11.1.-]
RBOHB (110815367): respiratory burst oxidase homolog protein B [K13447; EC 1.6.3.-, 1.11.1.-]
110816387: respiratory burst oxidase homolog protein D [K13447; EC 1.6.3.-, 1.11.1.-]
110820415: respiratory burst oxidase homolog protein C-like [K13447; EC 1.6.3.-, 1.11.1.-]
110815203: protein EPIDERMAL PATTERNING FACTOR 2-like [K20729]
110818046: protein EPIDERMAL PATTERNING FACTOR 1-like [K20729]
110809270: LOW QUALITY PROTEIN: LRR receptor-like serine/threonine-protein kinase ERECTA [K20718; EC 2.7.11.1]
ERL1 (110823210): LRR receptor-like serine/threonine-protein kinase ERL1 isoform X1 [K20718; EC 2.7.11.1]
YDA (110806491): LOW QUALITY PROTEIN: mitogen-activated protein kinase kinase kinase YODA-like [K20717; EC 2.7.11.25]
110820052: mitogen-activated protein kinase kinase kinase YODA-like [K20717; EC 2.7.11.25]
SPCH (110823446): transcription factor SPEECHLESS [K20558]
